# RNA processing > organelle machinery > pre-RNA splicing > plastidial RNA splicing > splicing factor (PDM4)

Organism: Spirodela polyrhiza
Source: MapMan bin assignment (MapMan store resource 545)

Genes assigned to this bin (1):
- spipo5g0068900

Identifier: 16.6.1.1.22
Parent bin: RNA processing > organelle machinery > pre-RNA splicing > plastidial RNA splicing
